Tetrahydrobiopterin biosynthesis in Vespula vulgaris

Class: Cofactor biosynthesis. Proteins placed by automatic annotation (unreviewed entries).

Other members. Genes: HZH66_003250 (A0A834KL74)
